A KEGG organism pathway
Organism: Aminobacter niigataensis (Prokaryotes > Bacteria > Alphaproteobacteria > Aminobacter)
Derived from the reference map by orthology, which does not show that the pathway is active here.

[Genes]
* mutS (AMD1_0411): DNA mismatch repair protein MutS [K03555]
* mutL (AMD1_4126): DNA mismatch repair protein MutL [K03572]
* AMD1_2730: ATP-dependent DNA helicase UvrD/PcrA [K03657; EC 5.6.2.4]
* xseA (AMD1_4667): Exodeoxyribonuclease 7 large subunit [K03601; EC 3.1.11.6]
* xseB (AMD1_4539): Exodeoxyribonuclease 7 small subunit [K03602; EC 3.1.11.6]
* AMD1_3639: Single-stranded-DNA-specific exonuclease recJ [K07462; EC 3.1.-.-]
* ssb (AMD1_3359): Single-stranded DNA-binding protein [K03111]
* ssb (AMD1_4846): Single-stranded DNA-binding protein [K03111]
* dnaE (AMD1_3613): DNA polymerase III subunit alpha [K02337; EC 2.7.7.7]
* dnaN (AMD1_0004): beta sliding clamp [K02338; EC 2.7.7.7]
* dnaN (AMD1_4842): Beta sliding clamp [K02338; EC 2.7.7.7]
* AMD1_5123: DNA polymerase III subunits gamma and tau [K02343; EC 2.7.7.7]
* AMD1_0837: DNA polymerase III delta subunit [K02340; EC 2.7.7.7]
* dnaX (AMD1_3465): DNA polymerase III subunit gamma/tau [K02341; EC 2.7.7.7]
* dnaQ (AMD1_0823): DNA polymerase III subunit epsilon [K02342; EC 2.7.7.7]
* AMD1_0938: DNA polymerase III subunit epsilon [K02342; EC 2.7.7.7]
* polC (AMD1_2717): DNA polymerase III PolC-type [K02342; EC 2.7.7.7]
* AMD1_4218: DNA polymerase III chi subunit [K02339; EC 2.7.7.7]
* ligA (AMD1_2716): DNA ligase [K01972; EC 6.5.1.2]

Name of this pathway: Mismatch repair - Aminobacter niigataensis
KEGG pathway anj03430
Class: Genetic Information Processing > Replication and repair
